pyruvate fermentation to ethanol II in Candidatus Heritagella intestinalis
Subsystem of SRR22360834_bin.10 (ParkinsonLab/Chicken_microbiome), a genome-scale metabolic model of Candidatus Heritagella intestinalis. It holds 17 reactions and 3 genes.

- NAD + Ethanol <=> H+ + NADH + Acetaldehyde in the cytosol. Ethanol:NAD+ oxidoreductase (EC 1.1.1.1), encoded by k141_36751_2052_907. KEGG R00754; MetaNetX MNXR95725.
- NAD + Glycerol <=> H+ + NADH + D-Glyceraldehyde in the cytosol. Glycerol:NAD+ oxidoreductase (EC 1.1.1.1), encoded by k141_36751_2052_907 or k141_68007_2405_3241. KEGG R01036; MetaNetX MNXR95709.
- NAD + Retinol <=> H+ + NADH + Retinal in the cytosol. Retinol:NAD+ oxidoreductase (EC 1.1.1.1), encoded by k141_36751_2052_907. KEGG R02124; MetaNetX MNXR103439.
- H+ + NADH + Propanal <=> NAD + Optal in the cytosol. Propane-1,3-diol:NAD+ 1-oxidoreductase (EC 1.1.1.202), encoded by k141_36751_2037_904. KEGG R02377; MetaNetX MNXR95727.
- NAD + 2-phenylethanol <=> H+ + NADH + alpha-Tolualdehyde in the cytosol. Phenylethylalcohol:NAD+ oxidoreductase (EC 1.1.1.1), encoded by k141_36751_2052_907. KEGG R02611; MetaNetX MNXR95722.
- NAD + Tyrosol <=> H+ + NADH + 4-Hydroxyphenylacetaldehyde in the cytosol. 4-Hydroxyphenylethanol:NAD+ oxidoreductase (EC 1.1.1.1), encoded by k141_36751_2052_907. KEGG R04304; MetaNetX MNXR108795.
- NAD + 5beta-Cholestane-3alpha,7alpha,26-triol <=> H+ + NADH + 3alpha,7alpha-Dihydroxy-5beta-cholestan-26-al in the cytosol. rxn03282 (EC 1.1.1.1), encoded by k141_36751_2052_907. KEGG R04805; MetaNetX MNXR109129.
- NAD + 3,4-Dihydroxyphenylethyleneglycol <=> H+ + NADH + 3,4-Dihydroxymandelaldehyde in the cytosol. 3,4-Dihydroxyphenylethyleneglycol:NAD+ oxidoreductase (EC 1.1.1.1), encoded by k141_36751_2052_907. KEGG R04880; MetaNetX MNXR94833.
- NAD + Isoamyl alcohol <=> H+ + NADH + 3-Methylbutanal in the cytosol. 3-Methylbutanol:NAD(P) oxidoreductase (EC 1.1.1.1), encoded by k141_36751_2052_907. MetaNetX MNXR95720.
- NAD + 1-Naphthalenemethanol <=> H+ + NADH + 1-Naphthaldehyde in the cytosol. 1-hydroxymethylnaphthalene:NAD+ oxidoreductase (EC 1.1.1.1), encoded by k141_36751_2052_907. KEGG R06917; MetaNetX MNXR110642.
- NAD + (2-Naphthyl)methanol <=> H+ + NADH + 2-Naphthaldehyde in the cytosol. (2-naphthyl)methanol:NAD+ oxidoreductase (EC 1.1.1.1), encoded by k141_36751_2052_907. KEGG R06927; MetaNetX MNXR110652.
- H+ + NADH + Chloral hydrate => H2O + NAD + Trichloroethanol in the cytosol. Trichloroethanol:NAD+ oxidoreductase (EC 1.1.1.1), encoded by k141_36751_2052_907. KEGG R07105; MetaNetX MNXR110813.
- H+ + NADH + Aldophosphamide <=> NAD + Alcophosphamide in the cytosol. alcophosphamide:NAD+ oxidoreductase (EC 1.1.1.1), encoded by k141_36751_2052_907. KEGG R08281; MetaNetX MNXR111836.
- NAD + 2-Phenyl-1,3-propanediol monocarbamate <=> H+ + NADH + 3-Carbamoyl-2-phenylpropionaldehyde in the cytosol. 2-phenyl-1,3-propanediol monocarbamate:NAD+ oxidoreductase (EC 1.1.1.1), encoded by k141_36751_2052_907. KEGG R08306; MetaNetX MNXR111858.
- NAD + 4-Hydroxy-5-phenyltetrahydro-1,3-oxazin-2-one <=> H+ + NADH + 5-Phenyl-1,3-oxazinane-2,4-dione in the cytosol. 4-hydroxy-5-phenyltetrahydro-1,3-oxazin-2-one:NAD+ oxidoreductase (EC 1.1.1.1), encoded by k141_36751_2052_907. KEGG R08310; MetaNetX MNXR111862.
- NAD + trans-3-Chloro-2-propene-1-ol <=> H+ + NADH + 3-Chloroallyl aldehyde in the cytosol. trans-3-Chloro-2-propene-1-ol:NAD+ oxidoreductase (EC 1.1.1.1), encoded by k141_36751_2052_907. KEGG R05233; MetaNetX MNXR109409.
- NAD + cis-3-Chloro-2-propene-1-ol <=> H+ + NADH + cis-3-Chloroallyl aldehyde in the cytosol. cis-3-Chloro-2-propene-1-ol:NAD+ oxidoreductase (EC 1.1.1.1), encoded by k141_36751_2052_907. KEGG R05234; MetaNetX MNXR109410.